Glutathione biosynthesis in Chaetomium globosum CBS 148.51

Class: Sulfur metabolism. Proteins placed by automatic annotation (unreviewed entries).

Sub-pathway: glutathione from L-cysteine and L-glutamate
Step 1 of 2: glutamate--cysteine ligase (EC 6.3.2.2). Genes: CHGG_00695 (Q2HGF9)
  L-cysteine + L-glutamate + ATP = gamma-L-glutamyl-L-cysteine + ADP + phosphate + H(+) [RHEA:13285]
Step 2 of 2: glutathione synthase (EC 6.3.2.3). Genes: CHGG_02873 (Q2HA81)
  gamma-L-glutamyl-L-cysteine + glycine + ATP = glutathione + ADP + phosphate + H(+) [RHEA:13557]

Not placed at a step:
Other members. Genes: CHGG_00517 (Q2HGY7)
